Cell cycle organisation > organelle division > plastid division > FtsZ ring placement > MinD-interacting factor (MCD1)
Dioscorea dumetorum, MapMan bin assignment (PLAZA 5.0)

Identifier: 13.6.1.2.2
Parent bin: Cell cycle organisation > organelle division > plastid division > FtsZ ring placement

Genes assigned to this bin (2):
- DDU002G0417
- DDU915G0008
